A KEGG organism pathway
Organism: Chroococcidiopsis thermalis (Prokaryotes > Bacteria > Cyanobacteriota > Chroococcidiopsis)
Genes are placed on KEGG's reference pathway by orthology. The organism may not use every step.

[Genes]
- Chro_1809: SSU ribosomal protein S1P [K02945]
- Chro_5450: SSU ribosomal protein S1P [K02945]
- Chro_1632: SSU ribosomal protein S2P [K02967]
- Chro_0190: SSU ribosomal protein S3P [K02982]
- Chro_5425: SSU ribosomal protein S4P [K02986]
- Chro_0180: SSU ribosomal protein S5P [K02988]
- Chro_1636: SSU ribosomal protein S6P [K02990]
- Chro_4789: SSU ribosomal protein S7P [K02992]
- Chro_0183: SSU ribosomal protein S8P [K02994]
- Chro_0168: SSU ribosomal protein S9P [K02996]
- Chro_4786: SSU ribosomal protein S10P [K02946]
- Chro_0173: SSU ribosomal protein S11P [K02948]
- Chro_4790: SSU ribosomal protein S12P [K02950]
- Chro_0174: SSU ribosomal protein S13P [K02952]
- Chro_1496: SSU ribosomal protein S14P [K02954]
- Chro_2068: SSU ribosomal protein S15P [K02956]
- Chro_1857: SSU ribosomal protein S16P [K02959]
- Chro_0187: SSU ribosomal protein S17P [K02961]
- Chro_2088: SSU ribosomal protein S18P [K02963]
- Chro_0192: SSU ribosomal protein S19P [K02965]
- Chro_0446: SSU ribosomal protein S20P [K02968]
- Chro_2498: SSU ribosomal protein S21P [K02970]
- Chro_5127: SSU ribosomal protein S21P [K02970]
- Chro_3550: SSU ribosomal protein S21P [K02970]
- Chro_2753: LSU ribosomal protein L1P [K02863]
- Chro_0193: LSU ribosomal protein L2P [K02886]
- Chro_0196: LSU ribosomal protein L3P [K02906]
- Chro_0195: LSU ribosomal protein L4P [K02926]
- Chro_0184: LSU ribosomal protein L5P [K02931]
- Chro_0182: LSU ribosomal protein L6P [K02933]
- Chro_2751: LSU ribosomal protein L12P [K02935]
- Chro_4026: LSU ribosomal protein L9P [K02939]
- Chro_2752: LSU ribosomal protein L10P [K02864]
- Chro_2754: LSU ribosomal protein L11P [K02867]
- Chro_0169: LSU ribosomal protein L13P [K02871]
- Chro_0186: LSU ribosomal protein L14P [K02874]
- Chro_0179: LSU ribosomal protein L15P [K02876]
- Chro_0189: LSU ribosomal protein L16P [K02878]
- Chro_0171: LSU ribosomal protein L17P [K02879]
- Chro_0181: LSU ribosomal protein L18P [K02881]
- Chro_2757: LSU ribosomal protein L19P [K02884]
- Chro_4938: LSU ribosomal protein L20P [K02887]
- Chro_3418: LSU ribosomal protein L21P [K02888]
- Chro_0191: LSU ribosomal protein L22P [K02890]
- Chro_0194: LSU ribosomal protein L23P [K02892]
- Chro_0185: LSU ribosomal protein L24P [K02895]
- Chro_4932: LSU ribosomal protein L25P [K02897]
- Chro_3419: LSU ribosomal protein L27P [K02899]
- Chro_1831: LSU ribosomal protein L28P [K02902]
- Chro_0188: LSU ribosomal protein L29P [K02904]
- Chro_0167: LSU ribosomal protein L31P [K02909]
- Chro_1796: LSU ribosomal protein L32P [K02911]
- Chro_2089: LSU ribosomal protein L33P [K02913]
- Chro_0261: LSU ribosomal protein L34P [K02914]
- Chro_4937: LSU ribosomal protein L35P [K02916]
- Chro_0175: LSU ribosomal protein L36P [K02919]
- Chro_R0044: 16S ribosomal RNA [K01977]
- Chro_R0054: 16S ribosomal RNA [K01977]
- Chro_R0059: 16S ribosomal RNA [K01977]
- Chro_R0046: 23S ribosomal RNA [K01980]
- Chro_R0052: 23S ribosomal RNA [K01980]
- Chro_R0057: 23S ribosomal RNA [K01980]
- Chro_R0047: 5S ribosomal RNA [K01985]
- Chro_R0051: 5S ribosomal RNA [K01985]
- Chro_R0056: 5S ribosomal RNA [K01985]

Name of this pathway: Ribosome - Chroococcidiopsis thermalis
KEGG pathway cthe03010
Class: Genetic Information Processing > Translation
